# RNA processing > pre-mRNA splicing > spliceosome-associated non-snRNP factor activities > SMU splicing factor complex > component SMU2

Organism: Pisum sativum
Source: MapMan bin assignment (PLAZA 5.0)

Genes assigned to this bin (1):
- Psat1g138640

Identifier: 16.2.6.10.2
Parent bin: RNA processing > pre-mRNA splicing > spliceosome-associated non-snRNP factor activities > SMU splicing factor complex
